Organism: Propionivibrio dicarboxylicus. Proteins placed by automatic annotation (unreviewed entries).

Sub-pathway: dUMP from dCTP (dUTP route)
Step 1 of 2: dCTP deaminase (EC 3.5.4.13). Genes: dcd (SAMN05660652_02977, A0A1G8IFQ5)
  dCTP + H2O + H(+) = dUTP + NH4(+) [RHEA:22680]
Step 2 of 2: dUTP diphosphatase (EC 3.6.1.23). Genes: dut (SAMN05660652_03483, A0A1G8KSI2)
  dUTP + H2O = dUMP + diphosphate + H(+) [RHEA:10248]

Pathway: dUMP biosynthesis (pyrimidine metabolism) in Propionivibrio dicarboxylicus.
